L-arginine biosynthesis in Mesorhizobium wenxiniae

Class: Amino-acid biosynthesis. Proteins placed by automatic annotation (unreviewed entries).

Sub-pathway: N(2)-acetyl-L-ornithine from L-glutamate
Step 1 of 4: amino-acid N-acetyltransferase (EC 2.3.1.1); glutamate N-acetyltransferase (EC 2.3.1.35). Genes: argJ (CIT31_05245, A0A271KM46)
  L-glutamate + acetyl-CoA = N-acetyl-L-glutamate + CoA + H(+) [RHEA:24292]
  N(2)-acetyl-L-ornithine + L-glutamate = N-acetyl-L-glutamate + L-ornithine [RHEA:15349]
Step 2 of 4: acetylglutamate kinase (EC 2.7.2.8). Genes: argB (CIT31_03920, A0A271KN42)
  N-acetyl-L-glutamate + ATP = N-acetyl-L-glutamyl 5-phosphate + ADP [RHEA:14629]
Step 3 of 4: N-acetyl-gamma-glutamyl-phosphate reductase (EC 1.2.1.38). Genes: argC (CIT31_31320, A0A271K7J8)
  N-acetyl-L-glutamate 5-semialdehyde + phosphate + NADP(+) = N-acetyl-L-glutamyl 5-phosphate + NADPH + H(+) [RHEA:21588]
Step 4 of 4: acetylornithine transaminase (EC 2.6.1.11). Genes: argD (CIT31_00400, A0A271KPE2)
  N(2)-acetyl-L-ornithine + 2-oxoglutarate = N-acetyl-L-glutamate 5-semialdehyde + L-glutamate [RHEA:18049]

Sub-pathway: carbamoyl phosphate from bicarbonate
Step 1 of 1: carbamoyl-phosphate synthase (glutamine-hydrolyzing) (EC 6.3.5.5). Genes: carA (CIT31_14585, A0A271KHG4)
  hydrogencarbonate + L-glutamine + 2 ATP + H2O = carbamoyl phosphate + L-glutamate + 2 ADP + phosphate + 2 H(+) [RHEA:18633]
  L-glutamine + H2O = L-glutamate + NH4(+) [RHEA:15889]
Step 1 of 1: carbamoyl-phosphate synthase (glutamine-hydrolyzing) (EC 6.3.5.5); carbamoyl-phosphate synthase (ammonia) (EC 6.3.4.16). Genes: carB (CIT31_14635, A0A271KJV1)
  hydrogencarbonate + L-glutamine + 2 ATP + H2O = carbamoyl phosphate + L-glutamate + 2 ADP + phosphate + 2 H(+) [RHEA:18633]
  hydrogencarbonate + NH4(+) + 2 ATP = carbamoyl phosphate + 2 ADP + phosphate + 2 H(+) [RHEA:18029]

Sub-pathway: L-arginine from L-ornithine and carbamoyl phosphate
Step 2 of 3: argininosuccinate synthase (EC 6.3.4.5). Genes: argG (CIT31_19960, A0A271KE60)
  L-citrulline + L-aspartate + ATP = 2-(N(omega)-L-arginino)succinate + AMP + diphosphate + H(+) [RHEA:10932]
Step 3 of 3: argininosuccinate lyase (EC 4.3.2.1). Genes: argH (CIT31_05535, A0A271KK06)
  2-(N(omega)-L-arginino)succinate = fumarate + L-arginine [RHEA:24020]
